Starch and sucrose metabolism in Kallipyga gabonensis DSM 100575
Subsystem of AGORA2 Kallipyga gabonensis DSM 100575, a genome-scale metabolic model of Kallipyga gabonensis DSM 100575, version 2.01. It holds 13 reactions and 6 genes.
Reactions are grouped by the subsystem they have in other AGORA2 strains.

1. 1,4-beta-D-Glucan glucohydrolase (BGLA), EC 3.2.1.21
   cellobiose + Water → 2 D-glucose  (cytoplasm)
   Genes: BN2373_RS03850

2. Maltose phosphorylase (MLTP4), EC 2.4.1.8
   Maltose + hydrogenphosphate ⇌ beta D-Glucose 1-phosphate + D-glucose  (cytoplasm)
   Genes: BN2373_RS04635

3. beta-fructofuranosidase (FFSD), EC 3.2.1.26
   Water + Sucrose 6-phosphate → D-Fructose + D-Glucose 6-phosphate  (cytoplasm)

4. glycogen synthase (ADPGlc) (GLCS1), EC 2.4.1.21
   ADP alpha-D-glucoside(2-) → ADP + Glycogen + proton  (cytoplasm)
   Genes: BN2373_RS07245

5. glycogen phosphorylase (GLCP)
   Glycogen + hydrogenphosphate → D-Glucose 1-phosphate  (cytoplasm)
   Genes: BN2373_RS04635

6. Maltodextrin phosphorylase (maltopentaose) (MLTP1), EC 2.4.1.1
   maltopentaose + hydrogenphosphate ⇌ D-Glucose 1-phosphate + Maltotetraose  (cytoplasm)
   Genes: BN2373_RS04635

7. Maltodextrin phosphorylase (maltohexaose) (MLTP2), EC 2.4.1.1
   Maltohexaose + hydrogenphosphate ⇌ D-Glucose 1-phosphate + maltopentaose  (cytoplasm)
   Genes: BN2373_RS04635

8. Amylomaltase (maltopentaose) (AMALT3), EC 2.4.1.25
   Maltose + maltopentaose → D-glucose + Maltohexaose  (cytoplasm)
   Genes: BN2373_RS04995 or BN2373_RS05740

9. Amylomaltase (maltohexaose) (AMALT4), EC 2.4.1.25
   Maltose + Maltohexaose → D-glucose + maltoheptaose  (cytoplasm)
   Genes: BN2373_RS05740 or BN2373_RS04995

10. Amylomaltase (maltotetraose) (AMALT2), EC 2.4.1.25
   Maltose + Maltotetraose → D-glucose + maltopentaose  (cytoplasm)
   Genes: BN2373_RS04995 or BN2373_RS05740

11. maltodextrin phosphorylase (MLTP5)
   Maltotetraose + hydrogenphosphate → D-Glucose 1-phosphate + maltotriose  (cytoplasm)
   Genes: BN2373_RS04635

12. Amylomaltase (maltotriose) (AMALT1), EC 2.4.1.25
   Maltose + maltotriose → D-glucose + Maltotetraose  (cytoplasm)
   Genes: BN2373_RS05740 or BN2373_RS04995

13. trehalose-6-phosphate hydrolase (TRE6PH), EC 3.2.1.93
   Water + alpha,alpha-Trehalose 6-phosphate → D-Glucose 6-phosphate + D-glucose  (cytoplasm)
   Genes: BN2373_RS00835

Genes: BN2373_RS05740, BN2373_RS04995, BN2373_RS03850, BN2373_RS04635, BN2373_RS07245, BN2373_RS00835